Organism: Saccharopolyspora erythraea NRRL 2338. Proteins placed by automatic annotation (unreviewed entries).

Sub-pathway: glycine from L-serine
Step 1 of 1: glycine hydroxymethyltransferase (EC 2.1.2.1). Genes: glyA2 (SACE_4495, A4FI89), glyA2 (SACE_5702, A4FLG2)
  (6R)-5,10-methylene-5,6,7,8-tetrahydrofolate + glycine + H2O = (6S)-5,6,7,8-tetrahydrofolate + L-serine [RHEA:15481]

Pathway: glycine biosynthesis (amino-acid biosynthesis) in Saccharopolyspora erythraea NRRL 2338.
